RNA processing > ribonuclease activities > RNase P ribonuclease activities > RNA-dependent RNase P complex > RPP29/POP4 component
Arabidopsis thaliana, MapMan bin assignment (Mercator4 X4, Ensembl Plants 39)

Identifier: 16.5.1.2.4
Parent bin: RNA processing > ribonuclease activities > RNase P ribonuclease activities > RNA-dependent RNase P complex

Genes assigned to this bin (1):
- POP4 (ribonuclease P family protein)
